One subsystem of 10090 (GEMsforTrophicLevels), a genome-scale metabolic model of Mus musculus: 32 reactions and 15 genes.

1. HMR_2305, EC 2.3.1.199
   H+ + malonyl-CoA + oleoyl-CoA => 3-oxo-11-cis-eicosenoyl-CoA + CO2 + CoA  (cytosol)
   Genes: Elovl1 or Elovl2 or Elovl7 or Elovl4 or Elovl5 or Elovl3 or Elovl6
   Evidence: PMID 10970790

2. HMR_2307, EC 1.1.1.330
   3-oxo-11-cis-eicosenoyl-CoA + H+ + NADPH => 3(S)-hydroxy-11-cis-eicosenoyl-CoA + NADP+  (cytosol)
   Genes: Hsd17b12
   Evidence: PMID 10970790

3. HMR_2309, EC 4.2.1.134
   3(S)-hydroxy-11-cis-eicosenoyl-CoA => H2O + trans,cis-2,11-eicosadienoyl-CoA  (cytosol)
   Genes: Higd2a or Hacd4 or Hacd3 or Hacd2 or Hacd1
   Evidence: PMID 10970790

4. HMR_2311, EC 1.3.1.93
   H+ + NADPH + trans,cis-2,11-eicosadienoyl-CoA => (11Z)-eicosenoyl-CoA + NADP+  (cytosol)
   Genes: Tecr or Tecrl
   Evidence: PMID 10970790

5. HMR_2315, EC 2.3.1.199
   (11Z)-eicosenoyl-CoA + H+ + malonyl-CoA => 3-oxo-13cis-docosenoyl-CoA + CO2 + CoA  (cytosol)
   Genes: Elovl1 or Elovl2 or Elovl7 or Elovl4 or Elovl5 or Elovl3 or Elovl6
   Evidence: PMID 10970790

6. HMR_2317, EC 1.1.1.330
   3-oxo-13cis-docosenoyl-CoA + H+ + NADPH => 3(S)-hydroxy-13-cis-docosenoyl-CoA + NADP+  (cytosol)
   Genes: Hsd17b12
   Evidence: PMID 10970790

7. HMR_2319, EC 4.2.1.134
   3(S)-hydroxy-13-cis-docosenoyl-CoA => H2O + trans,cis-2,13-docosadienoyl-CoA  (cytosol)
   Genes: Higd2a or Hacd4 or Hacd3 or Hacd2 or Hacd1
   Evidence: PMID 10970790

8. HMR_2321, EC 1.3.1.93
   H+ + NADPH + trans,cis-2,13-docosadienoyl-CoA => (13Z)-docosenoyl-CoA + NADP+  (cytosol)
   Genes: Tecr or Tecrl
   Evidence: PMID 10970790

9. HMR_2324, EC 2.3.1.199
   (13Z)-docosenoyl-CoA + H+ + malonyl-CoA => 3-oxo-cis-15-tetracosaenoyl-CoA + CO2 + CoA  (cytosol)
   Genes: Elovl1 or Elovl2 or Elovl7 or Elovl4 or Elovl5 or Elovl3 or Elovl6
   Evidence: PMID 10970790

10. HMR_2326, EC 1.1.1.330
   3-oxo-cis-15-tetracosaenoyl-CoA + H+ + NADPH => 3(S)-hydroxy-cis-15-tetracosaenoyl-CoA + NADP+  (cytosol)
   Genes: Hsd17b12
   Evidence: PMID 10970790

11. HMR_2328, EC 4.2.1.134
   3(S)-hydroxy-cis-15-tetracosaenoyl-CoA => H2O + trans,cis-2,15-tetracosadienoyl-CoA  (cytosol)
   Genes: Higd2a or Hacd4 or Hacd3 or Hacd2 or Hacd1
   Evidence: PMID 10970790

12. HMR_2330, EC 1.3.1.93
   H+ + NADPH + trans,cis-2,15-tetracosadienoyl-CoA => (15Z)-tetracosenoyl-CoA + NADP+  (cytosol)
   Genes: Tecr or Tecrl
   Evidence: PMID 10970790

13. Very-Long-Chain 3-Oxoacyl Coenzyme A Synthase, EC 2.3.1.199
   (15Z)-tetracosenoyl-CoA + H+ + malonyl-CoA => 3-oxo-hexacosenoyl-CoA + CO2 + CoA  (cytosol)
   Genes: Elovl1 or Elovl2 or Elovl7 or Elovl4 or Elovl5 or Elovl3 or Elovl6
   Evidence: PMID 10970790

14. Very-Long-Chain 3-Oxoacyl Coenzyme A Reductase, EC 1.1.1.330
   3-oxo-hexacosenoyl-CoA + H+ + NADPH => 3(S)-hydroxy-hexacosenoyl-CoA + NADP+  (cytosol)
   Genes: Hsd17b12
   Evidence: PMID 10970790

15. Very-Long-Chain (3R)-3-Hydroxyacyl Coenzyme A Dehydratase, EC 4.2.1.134
   3(S)-hydroxy-hexacosenoyl-CoA => H2O + trans,cis-2,17-hexacosadienoyl-CoA  (cytosol)
   Genes: Higd2a or Hacd4 or Hacd3 or Hacd2 or Hacd1
   Evidence: PMID 10970790

16. Very-Long-Chain Enoyl Coenzyme A Reductase, EC 1.3.1.93
   H+ + NADPH + trans,cis-2,17-hexacosadienoyl-CoA => hexacosenoyl-CoA + NADP+  (cytosol)
   Genes: Tecr or Tecrl
   Evidence: PMID 10970790

17. Very-Long-Chain 3-Oxoacyl Coenzyme A Synthase, EC 2.3.1.199
   cis-vaccenoyl-CoA + H+ + malonyl-CoA => 3-oxo-13-cis-eicosenoyl-CoA + CO2 + CoA  (cytosol)
   Genes: Elovl1 or Elovl2 or Elovl7 or Elovl4 or Elovl5 or Elovl3 or Elovl6
   Evidence: PMID 10970790

18. Very-Long-Chain 3-Oxoacyl Coenzyme A Reductase, EC 1.1.1.330
   3-oxo-13-cis-eicosenoyl-CoA + H+ + NADPH => 3(S)-hydroxy-13-cis-eicosenoyl-CoA + NADP+  (cytosol)
   Genes: Hsd17b12
   Evidence: PMID 10970790

19. Very-Long-Chain (3R)-3-Hydroxyacyl Coenzyme A Dehydratase, EC 4.2.1.134
   3(S)-hydroxy-13-cis-eicosenoyl-CoA => H2O + trans,cis-2,13-eicosadienoyl-CoA  (cytosol)
   Genes: Higd2a or Hacd4 or Hacd3 or Hacd2 or Hacd1
   Evidence: PMID 10970790

20. Very-Long-Chain Enoyl Coenzyme A Reductase, EC 1.3.1.93
   H+ + NADPH + trans,cis-2,13-eicosadienoyl-CoA => (13Z)-eicosenoyl-CoA + NADP+  (cytosol)
   Genes: Tecr or Tecrl
   Evidence: PMID 10970790

21. Very-Long-Chain 3-Oxoacyl Coenzyme A Synthase, EC 2.3.1.199
   (7Z)-octadecenoyl-CoA + H+ + malonyl-CoA => 3-oxo-9-cis-eicosenoyl-CoA + CO2 + CoA  (cytosol)
   Genes: Elovl1 or Elovl2 or Elovl7 or Elovl4 or Elovl5 or Elovl3 or Elovl6
   Evidence: PMID 10970790

22. Very-Long-Chain 3-Oxoacyl Coenzyme A Reductase, EC 1.1.1.330
   3-oxo-9-cis-eicosenoyl-CoA + H+ + NADPH => 3(S)-hydroxy-9-cis-eicosenoyl-CoA + NADP+  (cytosol)
   Genes: Hsd17b12
   Evidence: PMID 10970790

23. Very-Long-Chain (3R)-3-Hydroxyacyl Coenzyme A Dehydratase, EC 4.2.1.134
   3(S)-hydroxy-9-cis-eicosenoyl-CoA => H2O + trans,cis-2,9-eicosadienoyl-CoA  (cytosol)
   Genes: Higd2a or Hacd4 or Hacd3 or Hacd2 or Hacd1
   Evidence: PMID 10970790

24. Very-Long-Chain Enoyl Coenzyme A Reductase, EC 1.3.1.93
   H+ + NADPH + trans,cis-2,9-eicosadienoyl-CoA => 9-eicosenoyl-CoA + NADP+  (cytosol)
   Genes: Tecr or Tecrl
   Evidence: PMID 10970790

25. Very-Long-Chain 3-Oxoacyl Coenzyme A Synthase, EC 2.3.1.199
   9-eicosenoyl-CoA + H+ + malonyl-CoA => 3-oxo-11cis-docosenoyl-CoA + CO2 + CoA  (cytosol)
   Genes: Elovl1 or Elovl2 or Elovl7 or Elovl4 or Elovl5 or Elovl3 or Elovl6
   Evidence: PMID 10970790

26. Very-Long-Chain 3-Oxoacyl Coenzyme A Reductase, EC 1.1.1.330
   3-oxo-11cis-docosenoyl-CoA + H+ + NADPH => 3(S)-hydroxy-11-cis-docosenoyl-CoA + NADP+  (cytosol)
   Genes: Hsd17b12
   Evidence: PMID 10970790

27. Very-Long-Chain (3R)-3-Hydroxyacyl Coenzyme A Dehydratase, EC 4.2.1.134
   3(S)-hydroxy-11-cis-docosenoyl-CoA => H2O + trans,cis-2,11-docosadienoyl-CoA  (cytosol)
   Genes: Higd2a or Hacd4 or Hacd3 or Hacd2 or Hacd1
   Evidence: PMID 10970790

28. Very-Long-Chain Enoyl Coenzyme A Reductase, EC 1.3.1.93
   H+ + NADPH + trans,cis-2,11-docosadienoyl-CoA => (11Z)-docosenoyl-CoA + NADP+  (cytosol)
   Genes: Tecr or Tecrl
   Evidence: PMID 10970790

29. Very-Long-Chain 3-Oxoacyl Coenzyme A Synthase, EC 2.3.1.199
   (6Z,9Z)-octadecadienoyl-CoA + H+ + malonyl-CoA => 3-oxo-eicosadienoyl-CoA + CO2 + CoA  (cytosol)
   Genes: Elovl1 or Elovl2 or Elovl7 or Elovl4 or Elovl5 or Elovl3 or Elovl6
   Evidence: PMID 10970790

30. Very-Long-Chain 3-Oxoacyl Coenzyme A Reductase, EC 1.1.1.330
   3-oxo-eicosadienoyl-CoA + H+ + NADPH => 3(S)-hydroxy-3-oxo-eicosadienoyl-CoA + NADP+  (cytosol)
   Genes: Hsd17b12
   Evidence: PMID 10970790

31. Very-Long-Chain (3R)-3-Hydroxyacyl Coenzyme A Dehydratase, EC 4.2.1.134
   3(S)-hydroxy-3-oxo-eicosadienoyl-CoA => H2O + trans,cis-2,8,11-eicosatrienoyl-CoA  (cytosol)
   Genes: Higd2a or Hacd4 or Hacd3 or Hacd2 or Hacd1
   Evidence: PMID 10970790

32. Very-Long-Chain Enoyl Coenzyme A Reductase, EC 1.3.1.93
   H+ + NADPH + trans,cis-2,8,11-eicosatrienoyl-CoA => (8Z,11Z)-eicosadienoyl-CoA + NADP+  (cytosol)
   Genes: Tecr or Tecrl
   Evidence: PMID 10970790

Genes: Elovl1, Elovl2, Elovl7, Elovl4, Elovl5, Elovl3, Elovl6, Hsd17b12, Higd2a, Hacd4, Hacd3, Hacd2, Hacd1, Tecr, Tecrl

Subsystem: Fatty acid biosynthesis (unsaturated)